Organism: Zostera marina
Source: MapMan bin assignment (PLAZA 5.0)

DASS family (3):
Zosma02g17920, Zosma04g17840, Zosma06g22550

Proton:sodium cation antiporter (2):
Zosma04g24600, Zosma07g01160

Phosphate transporter (2):
Zosma05g26110, Zosma01g38110

MapMan bin: Solute transport > carrier-mediated transport > IT superfamily
Identifier: 24.2.7
Parent bin: Solute transport > carrier-mediated transport
Child terms with annotated genes: Solute transport > carrier-mediated transport > IT superfamily > DASS family (3); Solute transport > carrier-mediated transport > IT superfamily > proton:sodium cation antiporter (NHD) (2); Solute transport > carrier-mediated transport > IT superfamily > phosphate transporter (PHO) (2)
